AGORA2 Paeniclostridium sordellii UMC4404: Propanoate metabolism
Organism: Paeniclostridium sordellii UMC4404
9 reactions and 6 genes.
Reactions are grouped by the subsystem they have in other AGORA2 strains.

- Succinyl-CoA <=> (R)-methylmalonyl-CoA(5-) in the cytoplasm. Methylmalonyl-CoA mutase (EC 5.4.99.2), encoded by Paeniclostridium_sordellii_UMC4404__.RAST.CDS.949.
- (R)-methylmalonyl-CoA(5-) <=> (S)-methylmalonyl-CoA(5-) in the cytoplasm. methylmalonyl-CoA epimerase (EC 5.1.99.1), encoded by Paeniclostridium_sordellii_UMC4404__.RAST.CDS.952.
- 2-Oxobutanoate + CoA => Formate + Propanoyl-CoA in the cytoplasm. 2-Oxobutanoate formate lyase (EC 2.3.1.54), encoded by Paeniclostridium_sordellii_UMC4404__.RAST.CDS.2010 or Paeniclostridium_sordellii_UMC4404__.RAST.CDS.2961 or Paeniclostridium_sordellii_UMC4404__.RAST.CDS.864.
- H2O + Oxaloacetate + Propanoyl-CoA => 2-methylcitrate(3-) + CoA + H+ in the cytoplasm. 2-Methylcitrate Synthase (EC 2.3.3.5), no gene assigned.
- 2-methylcitrate(3-) => (Z)-but-2-ene-1,2,3-tricarboxylate + H2O in the cytoplasm. 2-methylcitrate dehydratase (EC 4.2.1.79), no gene assigned.
- (Z)-but-2-ene-1,2,3-tricarboxylate + H2O <=> (2S,3R)-3-hydroxybutane-1,2,3-tricarboxylate in the cytoplasm. 2-Methylisocitrate Dehydratase (EC 4.2.1.99), no gene assigned.
- (2S,3R)-3-hydroxybutane-1,2,3-tricarboxylate <=> Pyruvate + Succinate in the cytoplasm. methylisocitrate lyase (EC 4.1.3.30), no gene assigned.
- phosphate + Propanoyl-CoA => CoA + Propanoyl phosphate in the cytoplasm. Phosphate acetyltransferase (EC 2.3.1.8), no gene assigned.
- ADP + Propanoyl phosphate <=> ATP + Propionate in the cytoplasm. Propionate kinase (EC 2.7.2.1), encoded by Paeniclostridium_sordellii_UMC4404__.RAST.CDS.2329.

Genes: Paeniclostridium_sordellii_UMC4404__.RAST.CDS.952, Paeniclostridium_sordellii_UMC4404__.RAST.CDS.949, Paeniclostridium_sordellii_UMC4404__.RAST.CDS.2010, Paeniclostridium_sordellii_UMC4404__.RAST.CDS.2961, Paeniclostridium_sordellii_UMC4404__.RAST.CDS.864, Paeniclostridium_sordellii_UMC4404__.RAST.CDS.2329